One subsystem of Tomato (AsaLap/PlantGEMs), a genome-scale metabolic model of Solanum lycopersicum: 17 reactions and 26 genes.

1. delta 1-pyrroline-5-carboxylate synthetase A / P5CS A (P5CS1), EC 1.2.1.41
   ATP_c + L-Glutamate_c => L-Glutamyl 5-phosphate + ADP_c  (cytosol)
   Genes: Solyc08g043170.4.1 or Solyc06g019170.3.1

2. Carbon-dioxide:ammonia ligase, EC 6.3.4.16
   2 ATP_c + NH3_c + CO2_c + H2O_c <=> 2 ADP_c + Orthophosphate_c + Carbamoyl phosphate  (cytosol)
   Genes: Solyc06g075340.4.1

3. ornithine carbamoyltransferase, chloroplast / ornithine transcarbamylase / OTCase (OTC), EC 2.1.3.3
   Carbamoyl phosphate + L-Ornithine_c => L-Citrulline_c + Orthophosphate_c  (cytosol)
   Genes: Solyc12g089210.2.1 or Solyc04g080610.3.1 Closed in the default model.

4. arginosuccinate synthase family, EC 6.3.4.5
   ATP_c + L-Citrulline_c + L-Aspartate_c <=> AMP_c + Pyrophosphate_c + N-(L-Arginino)succinate  (cytosol)
   Genes: Solyc05g012270.3.1

5. argininosuccinate lyase (AtArgH), EC 4.3.2.1
   N-(L-Arginino)succinate <=> Fumarate + L-Arginine  (cytosol)
   Genes: Solyc04g076320.4.1

6. arginase, putative, EC 3.5.3.1
   L-Arginine + H2O_c <=> L-Ornithine_c + Urea  (cytosol)
   Genes: Solyc01g091160.4.1 or Solyc01g091170.3.1

7. arginine biosynthesis protein ArgJ family, EC 2.3.1.35
   N-Acetylornithine + L-Glutamate_c <=> L-Ornithine_c + N-Acetyl-L-glutamate  (cytosol)
   Genes: Solyc09g010420.4.1

8. aspartate/glutamate/uridylate kinase family protein, EC 2.7.2.8
   ATP_c + N-Acetyl-L-glutamate => N-Acetyl-L-glutamate 5-phosphate + ADP_c  (cytosol)
   Genes: Solyc11g005620.1.1

9. delta 1-pyrroline-5-carboxylate synthetase A / P5CS A (P5CS1), EC 1.2.1.41
   L-Glutamate 5-semialdehyde + Orthophosphate_c + NADP+ <=> L-Glutamyl 5-phosphate + NADPH + H+_c  (cytosol)
   Genes: Solyc08g043170.4.1 or Solyc06g019170.3.1

10. pyrroline-5-carboxylate reductase, EC 1.5.1.2
   L-Proline + NAD+ <=> (S)-1-Pyrroline-5-carboxylate + NADH + H+_c  (cytosol)
   Genes: Solyc02g068640.3.1

11. glutamate dehydrogenase, putative, EC 1.4.1.2, 1.4.1.3
   L-Glutamate_c + NAD+ + H2O_c => 2-Oxoglutarate_c + NH3_c + NADH + H+_c  (cytosol)
   Genes: Solyc10g078550.4.1 or Solyc03g094010.3.1 or Solyc06g033860.2.1 or Solyc05g052100.3.1 or Solyc05g052100.3.1 or Solyc10g078550.4.1 or Solyc03g094010.3.1 or Solyc06g033860.2.1 or Solyc05g052100.3.1

12. arginine biosynthesis protein ArgJ family, EC 2.3.1.35
   Acetyl-CoA + L-Glutamate_c => N-Acetyl-L-glutamate + CoA_c  (cytosol)
   Genes: Solyc09g010420.4.1

13. aminoacylase, putative / N-acyl-L-amino-acid amidohydrolase, putative, EC 3.5.1.14, 3.5.1.16
   N-Acetylornithine + H2O_c => Acetate_c + L-Ornithine_c  (cytosol)
   Genes: Solyc11g012970.2.1 or Solyc01g112280.3.1 or Solyc11g012970.2.1 or Solyc01g112280.3.1 or Solyc08g076990.3.1 or Solyc08g076970.3.1 or Solyc08g076980.4.1

14. ornithine carbamoyltransferase, chloroplast / ornithine transcarbamylase / OTCase (OTC), EC 2.1.3.3
   L-Ornithine_m + Carbamoyl phosphate <=> L-Citrulline_m + Orthophosphate_m  (mitochondrion)
   Genes: Solyc12g089210.2.1 or Solyc04g080610.3.1

15. spermidine synthase 1 (SPDSYN1) / putrescine aminopropyltransferase 1, EC 2.5.1.16
   Putrescine + S-Adenosylmethioninamine => Spermidine + 5'-Methylthioadenosine  (cytosol)
   Genes: Solyc04g026030.3.1 or Solyc08g014310.3.1 or Solyc03g007240.3.1 or Solyc06g053510.3.1 or Solyc06g053520.4.1 or Solyc04g026030.3.1 or Solyc08g014310.3.1 or Solyc03g007240.3.1 or Solyc06g053510.3.1 or Solyc06g053520.4.1

16. Carbon-dioxide:ammonia ligase, EC 6.3.4.16
   2 ATP_p + NH3_p + CO2_p + H2O_p => 2 ADP_p + Orthophosphate_p + Carbamoyl phosphate  (compartment p)
   Genes: Solyc06g075340.4.1 Closed in the default model.

17. ornithine carbamoyltransferase, chloroplast / ornithine transcarbamylase / OTCase (OTC), EC 2.1.3.3
   Carbamoyl phosphate + L-Ornithine_p <=> L-Citrulline_p + Orthophosphate_p  (compartment p)
   Genes: Solyc12g089210.2.1 or Solyc04g080610.3.1

Genes: Solyc08g043170.4.1, Solyc06g019170.3.1, Solyc10g078550.4.1, Solyc03g094010.3.1, Solyc06g033860.2.1, Solyc05g052100.3.1, Solyc09g010420.4.1, Solyc01g091160.4.1, Solyc01g091170.3.1, Solyc11g012970.2.1, Solyc01g112280.3.1, Solyc08g076990.3.1, Solyc08g076970.3.1, Solyc08g076980.4.1, Solyc04g076320.4.1, Solyc02g068640.3.1, Solyc12g089210.2.1, Solyc04g080610.3.1, Solyc04g026030.3.1, Solyc08g014310.3.1, Solyc03g007240.3.1, Solyc06g053510.3.1, Solyc06g053520.4.1, Solyc05g012270.3.1, Solyc11g005620.1.1, Solyc06g075340.4.1

Subsystem: Urea cycle and metabolism of amino groups